L-methionine biosynthesis via de novo pathway in Dichelobacter nodosus VCS1703A

Class: Amino-acid biosynthesis. Proteins placed by automatic annotation (unreviewed entries).

Sub-pathway: L-homoserine from L-aspartate
Step 1 of 3: aspartate kinase (EC 2.7.2.4). Genes: DNO_0285 (A5EWA4)
  L-aspartate + ATP = 4-phospho-L-aspartate + ADP [RHEA:23776]
Step 2 of 3: aspartate-semialdehyde dehydrogenase (EC 1.2.1.11). Genes: asd (DNO_1053, A5EXU6)
  L-aspartate 4-semialdehyde + phosphate + NADP(+) = 4-phospho-L-aspartate + NADPH + H(+) [RHEA:24284]
